Organism: Halogeometricum limi. Proteins placed by automatic annotation (unreviewed entries).

Sub-pathway: CTP from cytidine
Step 1 of 3: uridine/cytidine kinase (EC 2.7.1.48). Genes: udk (SAMN04488124_2599, A0A1I6HYC3)
  uridine + ATP = UMP + ADP + H(+) [RHEA:16825]
  cytidine + ATP = CMP + ADP + H(+) [RHEA:24674]

Pathway: CTP biosynthesis via salvage pathway (pyrimidine metabolism) in Halogeometricum limi.
